A KEGG organism pathway
Organism: Marinobacter nauticus ATCC 49840 (Prokaryotes > Bacteria > other Gammaproteobacteria > Marinobacter)
Genes are placed on KEGG's reference pathway by orthology. The organism may not use every step.

Genes:
* fliE (MARHY1305): Flagellar hook-basal body complex protein fliE [K02408]
* fliF (MARHY1306): flagellar basal-body MS-ring and collar protein [K02409]
* fliG (MARHY1307): flagellar motor switching and energizing component [K02410]
* fliH (MARHY1309): Flagellar assembly protein FliH(fragment) [K02411]
* fliI (MARHY1310): flagellum-specific ATP synthase [K02412; EC 7.4.2.8]
* MARHY1311: putative flagellar FliJ protein [K02413]
* MARHY1315: putative flagellar hook-length control protein FliK [K02414]
* MARHY0375: Putative flagellar protein FliL, putative exported protein [K02415]
* fliL (MARHY1316): Flagellar protein FliL [K02415]
* fliM (MARHY1317): flagellar motor switching and energizing component [K02416]
* fliN (MARHY1318): flagellar motor switching and energizing component [K02417]
* fliO (MARHY1319): Flagellar protein FliO precursor [K02418]
* fliP (MARHY1320): flagellar biosynthesis protein [K02419]
* fliQ (MARHY1321): flagellar biosynthesis protein [K02420]
* fliR (MARHY1322): flagellar export pore protein [K02421]
* flhA (MARHY1326): Flagellar biosynthesis protein flhA [K02400]
* flhB (MARHY1323): flagellar export pore protein [K02401]
* MARHY2103: putative Flagella basal body P-ring formation protein precursor (FlgA) [K02386]
* flgB (MARHY2181): flagellar component of cell-proximal portion of basal-body rod [K02387]
* flgC (MARHY2180): flagellar component of cell-proximal portion of basal-body rod [K02388]
* flgD (MARHY2179): flagellar hook assembly protein, basal-body rod modification protein [K02389]
* flgE (MARHY2178): Flagellar hook protein [K02390]
* flgF (MARHY2177): flagellar component of cell-proximal portion of basal-body rod [K02391]
* flgG (MARHY2176): flagellar component of cell-distal portion of basal-body rod [K02392]
* flgH (MARHY2174): flagellar protein of basal-body outer-membrane L ring [K02393]
* flgI (MARHY2173): flagellar basal body P-ring protein [K02394]
* flgJ (MARHY2172): muramidase [K02395]
* flgK (MARHY2171): flagellar hook-associated [K02396]
* putative flagellar synthesis (flgL (MARHY2170): flagellar regulon; hook-associated protein [K02397]
* conserved hypothetical protein (MARHY3098): putative exported protein [K09860]
* MARHY2425: Putative Component of sodium-driven polar flagellar motor [K21218]
* fliC (MARHY2509): flagellin, flagellar filament structural protein [K02406]
* fliC (MARHY2518): Flagellin [K02406]
* flagellar biosynthesis (MARHY2507): filament capping protein, enables filament assembly (modular protein) [K02407]
* fliS (MARHY2506): flagellar biosynthesis; repressor of class 3a and 3b operons (RflA activity) [K02422]
* MARHY1301: putative FliT protein, involved in motility [K02423]
* pomA (MARHY0261): Flagellar sodium-driven motor component [K02556]
* pomA (MARHY0035): Polar sodium-driven flagellar motor component (Chemotaxis motA protein) [K02556]
* motA (MARHY1334): Flagellar motor component [K02556]
* motA (MARHY2667): proton conductor component of flagella motor [K02556]
* pomB (MARHY0036): stator component of flagellar motor [K02557]
* pomB (MARHY0260): sodium-driven flagellar motor component [K02557]
* motB (MARHY1335): Proton-driven flagellar motor component [K02557]
* motB (MARHY2666): protein that enables flagellar motor rotation [K02557]
* MARHY2104: putative negative regulator of flagellin synthesis (flgM) [K02398]
* MARHY2105: conserved hypothetical protein, putative export chaperone for FlgK and FlgL (flgN) [K02399]
* rpoD (MARHY0513): sigma D (sigma 70) factor of RNA polymerase [K03086]
* fleQ (MARHY1302): transcriptional regulator FleQ [K10941]
* rpoN (MARHY2599): RNA polymerase, sigma 54 (sigma N) factor [K03092]
* fleR (MARHY1304): response regulator FleR [K10943]
* fliA (MARHY1329): RNA polymerase sigma factor for flagellar operon, Sigma-F factor Sigma-28 [K02405]

This pathway is Flagellar assembly - Marinobacter nauticus ATCC 49840.
KEGG pathway mhc02040
Class: Cellular Processes > Cell motility
